One subsystem of Path2Models BMID000000142829, a genome-scale metabolic model of Methanosaeta harundinacea (strain 6Ac): 18 reactions and 17 genes.
The model assigns no subsystems; reactions are grouped by the KEGG pathway of their KEGG reaction, so a group may be only a fragment of its pathway. Arrows are two-way because the pipeline did not curate directions.

reaction | equation | compartment | EC | gene rule | PMID
(S)-malate hydro-lyase (fumarate-forming) | H2O + fumarate(2-) <=> (S)-malate | intracellular | 4.2.1.2 | MHAR_RS07710 or MHAR_RS07715 | -
isocitrate hydro-lyase (cis-aconitate-forming) | H2O + cis-aconitate(3-) <=> isocitrate(3-) | intracellular | 4.2.1.3 | MHAR_RS03835 | -
Isocitrate:NAD+ oxidoreductase (decarboxylating) | NAD(+) + isocitrate(3-) <=> NADH(2-) + CO(2) + 2-oxoglutarate | intracellular | 1.1.1.286, 1.1.1.41 | MHAR_RS06825 | -
2-oxoglutarate:ferredoxin oxidoreductase (decarboxylating) | 2 H(+) + CO(2) + 2 reduced ferredoxin + succinyl-CoA(5-) <=> CoA + 2 oxidized ferredoxin + 2-oxoglutarate | intracellular | 1.2.7.3 | MHAR_RS07045 or MHAR_RS07050 or MHAR_RS10795 | -
R00621 | 2 H(+) + 2-oxoglutarate + Thiamine diphosphate <=> CO(2) + 3-Carboxy-1-hydroxypropyl-ThPP | intracellular | 1.2.4.2 | MHAR_RS07045 or MHAR_RS07050 or MHAR_RS10795 | -
R03316 | [Dihydrolipoyllysine-residue succinyltransferase] S-succinyldihydrolipoyllysine + Thiamine diphosphate <=> 3-Carboxy-1-hydroxypropyl-ThPP + Enzyme N6-(lipoyl)lysine | intracellular | 1.2.4.2 | MHAR_RS07045 or MHAR_RS07050 or MHAR_RS10795 | -
enzyme N6-(dihydrolipoyl)lysine:NAD+ oxidoreductase | H(+) + NADH(2-) + Enzyme N6-(lipoyl)lysine <=> dihydrolipoylprotein + NAD(+) | intracellular | 1.8.1.4 | MHAR_RS10795 or MHAR_RS07045 or MHAR_RS07050 or MHAR_RS11280 or porA or MHAR_RS11290 or MHAR_RS11295 | -
succinyl-CoA:enzyme N6-(dihydrolipoyl)lysine S-succinyltransferase | dihydrolipoylprotein + succinyl-CoA(5-) <=> CoA + [Dihydrolipoyllysine-residue succinyltransferase] S-succinyldihydrolipoyllysine | intracellular | 2.3.1.61 | MHAR_RS07045 or MHAR_RS07050 or MHAR_RS10795 | -
acetyl-CoA:enzyme N6-(dihydrolipoyl)lysine S-acetyltransferase | dihydrolipoylprotein + acetyl-CoA(4-) <=> CoA + [Dihydrolipoyllysine-residue acetyltransferase] S-acetyldihydrolipoyllysine | intracellular | 2.3.1.12 | MHAR_RS10795 or MHAR_RS11280 or porA or MHAR_RS11290 or MHAR_RS11295 | -
R03270 | H(+) + [Dihydrolipoyllysine-residue acetyltransferase] S-acetyldihydrolipoyllysine + Thiamine diphosphate <=> 2-Hydroxyethyl-ThPP + Enzyme N6-(lipoyl)lysine | intracellular | 1.2.4.1 | MHAR_RS10795 or MHAR_RS11280 or porA or MHAR_RS11290 or MHAR_RS11295 | -
pyruvate:thiamin diphosphate acetaldehydetransferase (decarboxylating) | H(+) + H(+) + pyruvate + Thiamine diphosphate <=> CO(2) + 2-Hydroxyethyl-ThPP | intracellular | 1.2.4.1, 2.2.1.6, 4.1.1.1 | MHAR_RS05235 or ilvN or MHAR_RS10795 or MHAR_RS11280 or porA or MHAR_RS11290 or MHAR_RS11295 | -
pyruvate:ferredoxin 2-oxidoreductase (CoA-acetylating) | H(+) + CO(2) + reduced ferredoxin + acetyl-CoA(4-) <=> CoA + oxidized ferredoxin + pyruvate | intracellular | 1.2.7.-, 1.2.7.1 | MHAR_RS11280 or porA or MHAR_RS11290 or MHAR_RS11295 or MHAR_RS10795 | -
Pyruvate:carbon-dioxide ligase (ADP-forming) | pyruvate + ATP + bicarbonate <=> H(+) + oxaloacetate + ADP + phosphate | intracellular | 6.4.1.1 | oadA | -
acetyl-CoA:oxaloacetate C-acetyltransferase [(pro-S)-carboxymethyl-forming, ADP-phosphorylating] | CoA + citrate + ATP <=> acetyl-CoA(4-) + oxaloacetate + ADP + phosphate | intracellular | 2.3.3.8, 4.1.3.6 | MHAR_RS07815 or MHAR_RS09385 or MHAR_RS09395 | -
acetyl-CoA:oxaloacetate C-acetyltransferase (thioester-hydrolysing) | H2O + acetyl-CoA(4-) + oxaloacetate <=> H(+) + CoA + citrate | intracellular | 2.3.3.1, 2.3.3.3, 4.1.3.7 | MHAR_RS09385 or MHAR_RS09395 or MHAR_RS07815 | -
citrate hydro-lyase (cis-aconitate-forming) | H2O + cis-aconitate(3-) <=> citrate | intracellular | 4.2.1.3, 4.2.1.4 | MHAR_RS03835 | -
oxalosuccinate carboxy-lyase (2-oxoglutarate-forming) | H(+) + oxalatosuccinate(3-) <=> CO(2) + 2-oxoglutarate | intracellular | 1.1.1.41, 1.1.1.42, 4.1.1.- | MHAR_RS06825 | -
Isocitrate:NADP+ oxidoreductase | H(+) + oxalatosuccinate(3-) + NADPH <=> NADP(+) + isocitrate(3-) | intracellular | 1.1.1.42 | MHAR_RS06825 | -

Subsystem: Citrate cycle (TCA cycle)